Organism: Candidatus Defluviicoccus seviourii. Proteins placed by automatic annotation (unreviewed entries).

Sub-pathway: pyridoxine 5'-phosphate from D-erythrose 4-phosphate
Step 4 of 5: 4-hydroxythreonine-4-phosphate dehydrogenase (EC 1.1.1.262). Genes: pdxA (DF3PA_150011, A0A564WE02)
  4-(phosphooxy)-L-threonine + NAD(+) = 3-amino-2-oxopropyl phosphate + CO2 + NADH [RHEA:32275]
Step 5 of 5: pyridoxine 5'-phosphate synthase (EC 2.6.99.2). Genes: pdxJ (DF3PA_50101, A0A564WIR4)
  3-amino-2-oxopropyl phosphate + 1-deoxy-D-xylulose 5-phosphate = pyridoxine 5'-phosphate + phosphate + 2 H2O + H(+) [RHEA:15265]

Pathway: pyridoxine 5'-phosphate biosynthesis (cofactor biosynthesis) in Candidatus Defluviicoccus seviourii.
